# Endometrial cancer - Macaca fascicularis (crab-eating macaque)
KEGG pathway mcf05213
Organism: Macaca fascicularis (crab-eating macaque) (Eukaryotes > Animals > Mammals > Primates)
Projected from a reference pathway through KEGG orthologs, so not all of it need apply to this organism.
Class: Human Diseases > Cancer: specific types

Endometrial cancer (EC) is the most common gynaecological malignancy and the fourth most common malignancy in women in the developed world after breast, colorectal and lung cancer. Two types of endometrial carcinoma are distinguished with respect to biology and clinical course. Type-I carcinoma is related to hyperestrogenism by association with endometrial hyperplasia, frequent expression of estrogen and progesterone receptors and younger age, whereas type-II carcinoma is unrelated to estrogen, associated with atrophic endometrium, frequent lack of estrogen and progesterone receptors and older age. The morphologic differences in these cancers are mirrored in their molecular genetic profile with type I showing defects in DNA-mismatch repair and mutations in PTEN, K-ras, and beta-catenin, and type II showing aneuploidy, p53 mutations, and her2/neu amplification.

## Interactions and regulation (reference wiring, genes placed by orthology)
- Key: -> activation, -| inhibition, => induced expression, =| repressed expression, --- binding, -+- dissociation, ..> indirect effect, -/- lost interaction, ... state change.
- PTEN -/- Phosphatidylinositol-3,4,5-trisphosphate
- EGF -> EGFR
- EGFR -> PIK3CA group (PIK3CA, PIK3CB, PIK3CD, PIK3R1, PIK3R2, PIK3R3); GRB2
- GRB2 -> SOS1/SOS2
- SOS1/SOS2 -> HRAS/KRAS/NRAS
- HRAS/KRAS/NRAS -> BRAF/RAF1/ARAF
- BRAF/RAF1/ARAF -> MAP2K1/MAP2K2 (phosphorylation)
- MAP2K1/MAP2K2 -> MAPK3/MAPK1 (phosphorylation)
- MAPK3/MAPK1 -> ELK1/102131144 [ELK1]/102137357 [ELK1] (phosphorylation)
- PIK3CA group is linked to PDPK1 and ILK via Phosphatidylinositol-3,4,5-trisphosphate
- ILK -> AKT2/AKT1/AKT3 (phosphorylation)
- AKT2/AKT1/AKT3 -| CASP9; BAD; FOXO3 (phosphorylation)
- PDPK1 -> AKT2/AKT1/AKT3 (phosphorylation)
- KRAS -> BRAF/RAF1/ARAF
- the complex of AXIN1/AXIN2 + GSK3B + APC2/APC -/- CTNNB1
- CTNNB1 -> TCF7 group (TCF7, TCF7L1, TCF7L2, LEF1)
- TCF7 group => MYC; CCND1
- TP53 -/- CDKN1A; GADD45B/GADD45A/GADD45G; BAX; BAK1; DDB2; POLK

## Genes
- PIK3CA (102122725): phosphatidylinositol 4,5-bisphosphate 3-kinase catalytic subunit alpha isoform isoform X1 [K00922; EC 2.7.1.153]
- PIK3CB (102142026): phosphatidylinositol 4,5-bisphosphate 3-kinase catalytic subunit beta isoform [K00922; EC 2.7.1.153]
- PIK3CD (102143464): phosphatidylinositol 4,5-bisphosphate 3-kinase catalytic subunit delta isoform isoform X1 [K00922; EC 2.7.1.153]
- PTEN (101867036): phosphatidylinositol 3,4,5-trisphosphate 3-phosphatase and dual-specificity protein phosphatase PTEN [K01110; EC 3.1.3.16, 3.1.3.48, 3.1.3.67]
- APC2 (102123489): adenomatous polyposis coli protein 2 isoform X3 [K02085]
- APC (102126553): adenomatous polyposis coli protein isoform X7 [K02085]
- CTNNB1 (102146984): catenin beta-1 isoform X1 [K02105]
- AXIN1 (102142970): axin-1 isoform X1 [K02157]
- BAD (102121921): bcl2-associated agonist of cell death [K02158]
- BAX (102132255): apoptosis regulator BAX isoform X7 [K02159]
- TCF7 (102142248): LOW QUALITY PROTEIN: transcription factor 7 [K02620]
- PIK3R1 (101866246): phosphatidylinositol 3-kinase regulatory subunit alpha isoform X2 [K02649]
- PIK3R2 (102124804): phosphatidylinositol 3-kinase regulatory subunit beta [K02649]
- PIK3R3 (102137291): phosphatidylinositol 3-kinase regulatory subunit gamma isoform X1 [K02649]
- HRAS (102118744): GTPase HRas [K02833]
- GSK3B (102133756): glycogen synthase kinase-3 beta isoform X1 [K03083; EC 2.7.11.26]
- SOS1 (102135079): son of sevenless homolog 1 isoform X1 [K03099]
- SOS2 (102138313): son of sevenless homolog 2 isoform X1 [K03099]
- POLK (101925142): DNA polymerase kappa isoform X1 [K03511; EC 2.7.7.7]
- EGF (102123415): pro-epidermal growth factor isoform X1 [K04357]
- EGFR (102138724): epidermal growth factor receptor isoform X1 [K04361; EC 2.7.10.1]
- GRB2 (102118276): growth factor receptor-bound protein 2 isoform X1 [K04364]
- BRAF (101866436): serine/threonine-protein kinase B-raf isoform X1 [K04365; EC 2.7.11.1]
- RAF1 (102125312): RAF proto-oncogene serine/threonine-protein kinase isoform X1 [K04366; EC 2.7.11.1]
- MAP2K1 (102141214): dual specificity mitogen-activated protein kinase kinase 1 isoform X1 [K04368; EC 2.7.12.2]
- MAP2K2 (102140855): dual specificity mitogen-activated protein kinase kinase 2 isoform X1 [K04369; EC 2.7.12.2]
- MAPK3 (102116996): mitogen-activated protein kinase 3 isoform X1 [K04371; EC 2.7.11.24]
- MAPK1 (102145011): mitogen-activated protein kinase 1 [K04371; EC 2.7.11.24]
- 102131144: ETS domain-containing protein Elk-1-like [K04375]
- 102137357: ETS domain-containing protein Elk-1-like [K04375]
- ELK1 (102146168): ETS domain-containing protein Elk-1 [K04375]
- MYC (102127966): myc proto-oncogene protein [K04377]
- AXIN2 (102129656): axin-2 isoform X2 [K04385]
- CASP9 (102126830): caspase-9 isoform X1 [K04399; EC 3.4.22.62]
- GADD45B (102115080): growth arrest and DNA damage-inducible protein GADD45 beta [K04402]
- GADD45A (102128083): growth arrest and DNA damage-inducible protein GADD45 alpha [K04402]
- GADD45G (102135480): growth arrest and DNA damage-inducible protein GADD45 gamma [K04402]
- TP53 (102135998): cellular tumor antigen P53 [K04451]
- AKT2 (102132744): RAC-beta serine/threonine-protein kinase isoform X1 [K04456; EC 2.7.11.1]
- AKT1 (102142406): RAC-alpha serine/threonine-protein kinase [K04456; EC 2.7.11.1]
- AKT3 (102144461): RAC-gamma serine/threonine-protein kinase isoform X4 [K04456; EC 2.7.11.1]
- TCF7L1 (102125513): transcription factor 7-like 1 isoform X2 [K04490]
- TCF7L2 (102116470): transcription factor 7-like 2 isoform X1 [K04491]
- LEF1 (101925349): lymphoid enhancer-binding factor 1 isoform X2 [K04492]
- CCND1 (102135329): G1/S-specific cyclin-D1 [K04503]
- ERBB2 (102146608): receptor tyrosine-protein kinase ErbB-2 isoform X1 [K05083; EC 2.7.10.1]
- CDH1 (102143513): cadherin-1 isoform X1 [K05689]
- CTNNA1 (102133059): catenin alpha-1 isoform X1 [K05691]
- CTNNA3 (102137432): catenin alpha-3 [K05691]
- CTNNA2 (102140007): catenin alpha-2 isoform X2 [K05691]
- ILK (102126017): scaffold protein ILK isoform X1 [K06272; EC 2.7.11.1]
- PDPK1 (101866379): 3-phosphoinositide-dependent protein kinase 1 isoform X1 [K06276; EC 2.7.11.1]
- CDKN1A (102136063): cyclin-dependent kinase inhibitor 1 [K06625]
- KRAS (102131483): GTPase KRas isoform X1 [K07827]
- NRAS (102137913): GTPase NRas [K07828]
- MLH1 (102132986): DNA mismatch repair protein Mlh1 isoform X1 [K08734]
- ARAF (101925249): serine/threonine-protein kinase A-Raf isoform X2 [K08845; EC 2.7.11.1]
- FOXO3 (101925779): forkhead box protein O3 isoform X1 [K09408]
- DDB2 (102124623): DNA damage-binding protein 2 isoform X1 [K10140]
- BAK1 (102142357): bcl-2 homologous antagonist/killer isoform X1 [K14021]
